tetradecanoate biosynthesis (mitochondria) in Dictyota dichotoma
Subsystem of 16bestgem Dictyota dichotoma MALE, a genome-scale metabolic model of Dictyota dichotoma. It holds 25 reactions and 20 genes.

- an acetoacetyl-[acp] + NADPH + H+ -> a (3R)-3-hydroxybutanoyl-[acp] + NADP+ in the cytosol. acetoacetyl-[acyl-carrier protein] reductase, encoded by (D_dichotoma_M_contig3204_11076_1 and D_dichotoma_M_contig13_2320_1) or (D_dichotoma_M_contig1657_4542_1) or (D_dichotoma_M_contig1995_6225_1 and D_dichotoma_M_contig7_17882_1 and D_dichotoma_M_contig1995_6226_1) or (D_dichotoma_M_contig3505_11894_1) or (D_dichotoma_M_contig3204_11076_1) or (D_dichotoma_M_contig13_2320_1) or (D_dichotoma_M_contig64_17343_1) or (D_dichotoma_M_contig1432_3159_1).
- a (3R)-3-hydroxybutanoyl-[acp] -> H2O + a (2E)-but-2-enoyl-[acp] in the cytosol. (3R)-3-hydroxybutanoyl-[acyl-carrier-protein] hydratase, encoded by D_dichotoma_M_contig1250_1968_1.
- a (2E)-but-2-enoyl-[acp] + NADPH + H+ -> a butanoyl-[acp] + NADP+ in the cytosol. crotonyl-[acyl-carrier protein] reductase (NADP), encoded by D_dichotoma_M_contig1508_3635_1.
- a butanoyl-[acp] + malonyl-CoA + H+ -> CO2 + coenzyme A + a 3-oxohexanoyl-[acp] in the cytosol. 3-oxoacyl-[acyl-carrier-protein] synthase, encoded by (D_dichotoma_M_contig1192_1555_1 and D_dichotoma_M_contig669_17608_1 and D_dichotoma_M_contig197_6107_1) or (D_dichotoma_M_contig1192_1554_1) or (D_dichotoma_M_contig197_6107_1) or (D_dichotoma_M_contig69_17777_1) or (D_dichotoma_M_contig131_2399_1) or (D_dichotoma_M_contig91_19827_1).
- a 3-oxohexanoyl-[acp] + NADPH + H+ -> a (3R)-3-hydroxyhexanoyl-[acp] + NADP+ in the cytosol. 3-hydroxyhexanoyl-[acyl-carrier protein] reductase, encoded by (D_dichotoma_M_contig64_17343_1) or (D_dichotoma_M_contig13_2320_1) or (D_dichotoma_M_contig1657_4542_1) or (D_dichotoma_M_contig3204_11076_1) or (D_dichotoma_M_contig3204_11076_1 and D_dichotoma_M_contig13_2320_1) or (D_dichotoma_M_contig1432_3159_1) or (D_dichotoma_M_contig1995_6225_1 and D_dichotoma_M_contig7_17882_1 and D_dichotoma_M_contig1995_6226_1) or (D_dichotoma_M_contig3505_11894_1).
- a (3R)-3-hydroxyhexanoyl-[acp] -> a (2E)-hex-2-enoyl-[acp] + H2O in the cytosol. (3R)-3-Hydroxybutanoyl-[acyl-carrier-protein] hydro-lyase, encoded by D_dichotoma_M_contig1250_1968_1.
- a (2E)-hex-2-enoyl-[acp] + NADPH + H+ -> a hexanoyl-[acp] + NADP+ in the cytosol. trans hex-2-enoyl-[acp] reductase, encoded by D_dichotoma_M_contig1508_3635_1.
- a hexanoyl-[acp] + malonyl-CoA + H+ -> a 3-oxooctanoyl-[acp] + CO2 + coenzyme A in the cytosol. 3-oxoacyl-[acyl-carrier-protein] synthase, encoded by (D_dichotoma_M_contig1192_1555_1 and D_dichotoma_M_contig669_17608_1 and D_dichotoma_M_contig197_6107_1) or (D_dichotoma_M_contig1192_1554_1) or (D_dichotoma_M_contig197_6107_1) or (D_dichotoma_M_contig69_17777_1) or (D_dichotoma_M_contig131_2399_1) or (D_dichotoma_M_contig91_19827_1).
- a 3-oxooctanoyl-[acp] + NADPH + H+ -> a (3R)-3-hydroxyoctanoyl-[acp] + NADP+ in the cytosol. 3-oxo-octanoyl-[acyl-carrier protein] reductase, encoded by (D_dichotoma_M_contig3204_11076_1 and D_dichotoma_M_contig13_2320_1) or (D_dichotoma_M_contig1657_4542_1) or (D_dichotoma_M_contig1995_6225_1 and D_dichotoma_M_contig7_17882_1 and D_dichotoma_M_contig1995_6226_1) or (D_dichotoma_M_contig3505_11894_1) or (D_dichotoma_M_contig3204_11076_1) or (D_dichotoma_M_contig13_2320_1) or (D_dichotoma_M_contig64_17343_1) or (D_dichotoma_M_contig1432_3159_1).
- a (3R)-3-hydroxyoctanoyl-[acp] -> a (2E)-oct-2-enoyl-[acp] + H2O in the cytosol. (3R)-3-hydroxyoctanoyl-[acyl-carrier protein] hydro-lyase (oct-2-enoyl-[acyl-carrier protein]-forming), encoded by D_dichotoma_M_contig1250_1968_1.
- a (2E)-oct-2-enoyl-[acp] + NADPH + H+ -> an octanoyl-[acp] + NADP+ in the cytosol. trans oct-2-enoyl-[acyl-carrier protein] reductase, encoded by D_dichotoma_M_contig1508_3635_1.
- an octanoyl-[acp] + malonyl-CoA + H+ -> coenzyme A + a 3-oxodecanoyl-[acp] + CO2 in the cytosol. 3-oxoacyl-[acyl-carrier-protein] synthase, encoded by (D_dichotoma_M_contig1192_1555_1 and D_dichotoma_M_contig669_17608_1 and D_dichotoma_M_contig197_6107_1) or (D_dichotoma_M_contig91_19827_1) or (D_dichotoma_M_contig1192_1554_1) or (D_dichotoma_M_contig197_6107_1) or (D_dichotoma_M_contig69_17777_1) or (D_dichotoma_M_contig131_2399_1).
- a 3-oxodecanoyl-[acp] + NADPH + H+ -> a (3R)-3-hydroxydecanoyl-[acp] + NADP+ in the cytosol. 3-oxo-decanoyl-[acyl-carrier protein] reductase, encoded by (D_dichotoma_M_contig3204_11076_1 and D_dichotoma_M_contig13_2320_1) or (D_dichotoma_M_contig1657_4542_1) or (D_dichotoma_M_contig1995_6225_1 and D_dichotoma_M_contig7_17882_1 and D_dichotoma_M_contig1995_6226_1) or (D_dichotoma_M_contig3505_11894_1) or (D_dichotoma_M_contig3204_11076_1) or (D_dichotoma_M_contig13_2320_1) or (D_dichotoma_M_contig64_17343_1) or (D_dichotoma_M_contig1432_3159_1).
- a (3R)-3-hydroxydecanoyl-[acp] -> a (2E)-dec-2-enoyl-[acp] + H2O in the cytosol. (3R)-3-hydroxydecanoyl-[acyl-carrier protein] hydro-lyase, encoded by D_dichotoma_M_contig1250_1968_1.
- a (2E)-dec-2-enoyl-[acp] + NADPH + H+ -> a decanoyl-[acp] + NADP+ in the cytosol. trans-Δ2-decenoyl-[acp]reductase, encoded by D_dichotoma_M_contig1508_3635_1.
- a decanoyl-[acp] + malonyl-CoA + H+ -> a 3-oxododecanoyl-[acp] + CO2 + coenzyme A in the cytosol. 3-oxoacyl-[acyl-carrier-protein] synthase, encoded by (D_dichotoma_M_contig91_19827_1) or (D_dichotoma_M_contig1192_1555_1 and D_dichotoma_M_contig669_17608_1 and D_dichotoma_M_contig197_6107_1) or (D_dichotoma_M_contig1192_1554_1) or (D_dichotoma_M_contig197_6107_1) or (D_dichotoma_M_contig69_17777_1) or (D_dichotoma_M_contig131_2399_1).
- a 3-oxododecanoyl-[acp] + NADPH + H+ -> a (3R)-3-hydroxydodecanoyl-[acp] + NADP+ in the cytosol. 3-oxo-dodecanoyl-[acyl-carrier protein] reductase, encoded by (D_dichotoma_M_contig13_2320_1) or (D_dichotoma_M_contig3204_11076_1) or (D_dichotoma_M_contig64_17343_1) or (D_dichotoma_M_contig1657_4542_1) or (D_dichotoma_M_contig3204_11076_1 and D_dichotoma_M_contig13_2320_1) or (D_dichotoma_M_contig1432_3159_1) or (D_dichotoma_M_contig1995_6225_1 and D_dichotoma_M_contig7_17882_1 and D_dichotoma_M_contig1995_6226_1) or (D_dichotoma_M_contig3505_11894_1).
- a (3R)-3-hydroxydodecanoyl-[acp] -> a (2E)-dodec-2-enoyl-[acp] + H2O in the cytosol. (3R)-3-Hydroxybutanoyl-[acyl-carrier-protein] hydro-lyase, encoded by D_dichotoma_M_contig1250_1968_1.
- a (2E)-dodec-2-enoyl-[acp] + NADPH + H+ -> a dodecanoyl-[acp] + NADP+ in the cytosol. trans dodec-2-enoyl-[acyl-carrier protein] reductase, encoded by D_dichotoma_M_contig1508_3635_1.
- a dodecanoyl-[acp] + H2O -> a soluble [acyl-carrier protein] + laurate + H+ in the cytosol. Dodecanoyl-[acyl-carrier-protein] hydrolase, encoded by (D_dichotoma_M_contig353_11959_1) or (D_dichotoma_M_contig451_14316_1).
- a dodecanoyl-[acp] + malonyl-CoA + H+ -> a 3-oxotetradecanoyl-[acp] + CO2 + coenzyme A in the cytosol. 3-oxoacyl-[acyl-carrier-protein] synthase, encoded by (D_dichotoma_M_contig1192_1555_1 and D_dichotoma_M_contig669_17608_1 and D_dichotoma_M_contig197_6107_1) or (D_dichotoma_M_contig1192_1554_1) or (D_dichotoma_M_contig197_6107_1) or (D_dichotoma_M_contig69_17777_1) or (D_dichotoma_M_contig131_2399_1) or (D_dichotoma_M_contig91_19827_1).
- a 3-oxotetradecanoyl-[acp] + NADPH + H+ -> a (3R)-3-hydroxytetradecanoyl-[acp] + NADP+ in the cytosol. 3-oxo-meristoyl-[acyl-carrier protein] reductase, encoded by (D_dichotoma_M_contig3204_11076_1 and D_dichotoma_M_contig13_2320_1) or (D_dichotoma_M_contig1657_4542_1) or (D_dichotoma_M_contig1995_6225_1 and D_dichotoma_M_contig7_17882_1 and D_dichotoma_M_contig1995_6226_1) or (D_dichotoma_M_contig3505_11894_1) or (D_dichotoma_M_contig3204_11076_1) or (D_dichotoma_M_contig13_2320_1) or (D_dichotoma_M_contig64_17343_1) or (D_dichotoma_M_contig1432_3159_1).
- a (3R)-3-hydroxytetradecanoyl-[acp] -> a (2E)-tetradec-2-enoyl-[acp] + H2O in the cytosol. (3R)-3-Hydroxypalmitoyl-[acyl-carrier-protein] hydro-lyase, encoded by D_dichotoma_M_contig1250_1968_1.
- a (2E)-tetradec-2-enoyl-[acp] + NADPH + H+ -> a myristoyl-[acp] + NADP+ in the cytosol. trans tetradec-2-enoyl-[acyl-carrier-protein] reductase, encoded by D_dichotoma_M_contig1508_3635_1.
- a myristoyl-[acp] + H2O -> a soluble [acyl-carrier protein] + tetradecanoate + H+ in the cytosol. myristoyl-ACP hydrolase activity, encoded by (D_dichotoma_M_contig451_14316_1) or (D_dichotoma_M_contig353_11959_1).